Organism: Hordeum vulgare
Source: MapMan bin assignment (PLAZA 5.0)

Genes assigned to this bin (1):
- Horvu_MOREX_4H01G071200

MapMan bin: RNA biosynthesis > RNA polymerase II-dependent transcription > transcription initiation > TFIIh basal transcription factor complex > CAK kinase module > cyclin component
Identifier: 15.3.3.5.2.1
Parent bin: RNA biosynthesis > RNA polymerase II-dependent transcription > transcription initiation > TFIIh basal transcription factor complex > CAK kinase module
